Organism: Mus musculus (translated from human by orthology)
Evidence: text mining, prediction, high-throughput screens or automatic expansion of pathway diagrams; not curated as such by hand

Text-mined or predicted regulation:
Transcription factors without a cited paper, each regulates transcription of [this gene product]: Egr1 [PAZAR, DoRothEA confidence D]; Mbd2 [ReMap, DoRothEA confidence D]

Target: Prr35
Identifier: E0CXQ2